MapMan bin: Protein biosynthesis > mRNA quality control > Exon Junction complex (EJC) > core components > helicase component eIF4A3
Species: Setaria italica
Database: MapMan bin assignment (PLAZA 5.0)
Identifier: 17.3.1.1.1
Parent bin: Protein biosynthesis > mRNA quality control > Exon Junction complex (EJC) > core components

Genes assigned to this bin (1):
- Seita.1G377900
